# Chlamydia trachomatis B/Jali20/OT

Carbohydrate-active enzymes of this genome, by CAZy family (locus or protein name [GenBank protein]).
Taxonomy ID: 580049
Lineage: cellular organisms; Bacteria; Pseudomonadati; PVC group; Chlamydiota; Chlamydiia; Chlamydiales; Chlamydiaceae; Chlamydia/Chlamydophila group; Chlamydia; Chlamydia trachomatis
Glycoside Hydrolases (GH) in 1 proteins; GlycosylTransferases (GT) in 5 proteins

GH171 (1): JALI_6081 [CAX11062.1]
GT5 (1): JALI_8041 (GlgA) [CAX11258.1]
GT19 (1): JALI_4101 (LpxB) [CAX10864.1]
GT30 (1): JALI_2021 (GseA) [CAX10656.1]
GT119 (2): JALI_7651 (FtsW) [CAX11219.1]; JALI_7311 [CAX11185.1]